A KEGG organism pathway
Organism: Bradyrhizobium japonicum E109 (Prokaryotes > Bacteria > Alphaproteobacteria > Bradyrhizobium)
Derived from the reference map by orthology, which does not show that the pathway is active here.

Genes
- RN69_21390: preprotein translocase subunit SecY [K03076]
- RN69_21205: preprotein translocase subunit SecE [K03073]
- RN69_23900: preprotein translocase subunit SecG [K03075]
- RN69_24295: preprotein translocase subunit SecD [K03072]
- RN69_19575: preprotein translocase subunit SecD [K03072]
- RN69_24300: preprotein translocase subunit SecF [K03074]
- RN69_24290: preprotein translocase subunit YajC [K03210]
- RN69_05980: insertase [K03217]
- RN69_01025: preprotein translocase subunit SecA [K03070; EC 7.4.2.8]
- RN69_02990: preprotein translocase subunit SecB [K03071]
- RN69_02185: RNA-binding protein [K03106; EC 3.6.5.4]
- RN69_02145: cell division protein FtsY [K03110]
- RN69_24210: preprotein translocase subunit TatA [K03116]
- RN69_24215: preprotein translocase subunit TatB [K03117]
- RN69_24220: MttB family protein [K03118]
- RN69_42000: signal peptidase I [K03100; EC 3.4.21.89]
- RN69_22565: signal peptidase [K03100; EC 3.4.21.89]
- RN69_19990: signal peptidase I [K03100; EC 3.4.21.89]
- RN69_08915: lipoprotein signal peptidase [K03101; EC 3.4.23.36]

The pathway described above: Protein export - Bradyrhizobium japonicum E109
KEGG pathway bjp03060
Class: Genetic Information Processing > Folding, sorting and degradation

The protein export is the active transport of proteins from the cytoplasm to the exterior of the cell, or to the periplasmic compartment in Gram-negative bacteria. The sec dependent pathway is the general protein export system that transports newly synthesized proteins into or across the cell membrane. The translocation channel is formed from a conserved trimeric membrane protein complex, called the Sec61/SecY complex. The twin-arginine translocation (Tat) pathway is another protein transport system that transports folded proteins in bacteria, archaea, and chloroplasts. Many Tat systems comprise three functionally different membrane proteins, TatA, TatB, and TatC, but TatA and TatE seem to have overlapping functions, with TatA having by far the more important role.
